Organism: Microbispora rosea. Proteins placed by automatic annotation (unreviewed entries).

Sub-pathway: alpha-ribazole from 5,6-dimethylbenzimidazole
Step 1 of 2: nicotinate-nucleotide--dimethylbenzimidazole phosphoribosyltransferase (EC 2.4.2.21). Genes: cobT (SAMN05421833_10970, A0A1N7B0G2)
  5,6-dimethylbenzimidazole + nicotinate beta-D-ribonucleotide = alpha-ribazole 5'-phosphate + nicotinate + H(+) [RHEA:11196]

Pathway: alpha-ribazole biosynthesis (nucleoside biosynthesis) in Microbispora rosea.
